1-deoxy-D-xylulose 5-phosphate biosynthesis in Corynebacterium oculi

Class: Metabolic intermediate biosynthesis. Proteins placed by automatic annotation (unreviewed entries).

Sub-pathway: 1-deoxy-D-xylulose 5-phosphate from D-glyceraldehyde 3-phosphate and pyruvate
Step 1 of 1: 1-deoxy-D-xylulose-5-phosphate synthase (EC 2.2.1.7). Genes: dxs (Cocul_00582, A0A0Q0U152)
  D-glyceraldehyde 3-phosphate + pyruvate + H(+) = 1-deoxy-D-xylulose 5-phosphate + CO2 [RHEA:12605]
